A KEGG organism pathway
Organism: Paraburkholderia acidiphila (Prokaryotes > Bacteria > Betaproteobacteria > Paraburkholderia)
Projected from a reference pathway through KEGG orthologs, so not all of it need apply to this organism.

Reactions:
* 1-Acyl-sn-glycerol 3-phosphate => Phosphatidate. Phosphatidate + CoA <=> 1-Acyl-sn-glycerol 3-phosphate + Acyl-CoA (R02241, EC 2.3.1.51). Catalysed by 1-acyl-sn-glycerol-3-phosphate acyltransferase: FAZ97_03180, FAZ97_11870.
* 1-Acylglycerol => Glycerol. 1-Acylglycerol + H2O <=> Glycerol + Fatty acid (R01351, EC 3.1.1.23). Catalysed by acylglycerol lipase: FAZ97_10180.
* Glycerol => sn-Glycerol 3-phosphate. ATP + Glycerol <=> ADP + sn-Glycerol 3-phosphate (R00847, EC 2.7.1.30). Catalysed by glycerol kinase: FAZ97_16670, glpK (FAZ97_21185).
* Acyl phosphate + sn-Glycerol 3-phosphate => 1-Acyl-sn-glycerol 3-phosphate. Acyl phosphate + sn-Glycerol 3-phosphate <=> 1-Acyl-sn-glycerol 3-phosphate + Orthophosphate (R12241, EC 2.3.1.275). Catalysed by acyl phosphate:glycerol-3-phosphate acyltransferase: plsY (FAZ97_02660).
* 1,2-Diacyl-sn-glycerol => Phosphatidate. ATP + 1,2-Diacyl-sn-glycerol <=> ADP + Phosphatidate (R02240, EC 2.7.1.107). Catalysed by diacylglycerol kinase (ATP): FAZ97_04460.
* 1,2-Diacyl-sn-glycerol => 1,2-Diacyl-3-alpha-D-glucosyl-sn-glycerol. UDP-glucose + 1,2-Diacyl-sn-glycerol <=> UDP + 1,2-Diacyl-3-alpha-D-glucosyl-sn-glycerol (R10850, EC 2.4.1.337). Catalysed by 1,2-diacylglycerol 3-alpha-glucosyltransferase/glucuronosyltransferase: FAZ97_04465.
* Glycerone => Glycerone phosphate. Phosphoenolpyruvate + Glycerone <=> Pyruvate + Glycerone phosphate (R01012, EC 2.7.1.121). Catalysed by phosphoenolpyruvate---glycerone phosphotransferase subunit DhaK: dhaK (FAZ97_19670); phosphoenolpyruvate---glycerone phosphotransferase subunit DhaL: FAZ97_19665.
* D-Glyceraldehyde <=> D-Glycerate. D-Glyceraldehyde + NAD+ + H2O <=> D-Glycerate + NADH + H+ (R01752, EC 1.2.1.3). Catalysed by aldehyde dehydrogenase (NAD+): FAZ97_03825, FAZ97_06575, FAZ97_09545, FAZ97_24735, FAZ97_24910, FAZ97_25175.
* D-Glycerate => 2-Phospho-D-glycerate. D-Glycerate + ATP <=> 2-Phospho-D-glycerate + ADP (R08572, EC 2.7.1.165). Catalysed by glycerate 2-kinase: FAZ97_07265.
* Glycerol <=> D-Glyceraldehyde. Glycerol + NADP+ <=> D-Glyceraldehyde + NADPH + H+ (R01041, EC 1.1.1.2). Catalysed by alcohol dehydrogenase (NADP+): FAZ97_16220.
* Acyl-[acyl-carrier protein] => Acyl phosphate. Acyl-[acyl-carrier protein] + Orthophosphate <=> Acyl phosphate + Acyl-carrier protein (R12240, EC 2.3.1.274). Catalysed by phosphate acyltransferase: plsX (FAZ97_09795).

This pathway is Glycerolipid metabolism - Paraburkholderia acidiphila.
KEGG pathway pacp00561
Class: Metabolism > Lipid metabolism
